# Valine, leucine and isoleucine biosynthesis - Eggerthella sp. YY7918
KEGG pathway eyy00290
Organism: Eggerthella sp. YY7918 (Prokaryotes > Bacteria > Actinomycetota > Eggerthella)
The steps and any description are KEGG's general ones. This genome's genes are matched to them by orthology.
Class: Metabolism > Amino acid metabolism

Valine/isoleucine biosynthesis, pyruvate => valine / 2-oxobutanoate => isoleucine (module M00019, complete in this genome):
1. Pyruvate => (S)-2-Acetolactate. (S)-2-Acetolactate + CO2 <=> 2 Pyruvate (R00226, EC 2.2.1.6). Catalysed by acetolactate synthase I/II/III large subunit: IlvB (EGYY_16550), EGYY_18330; acetolactate synthase I/III small subunit: EGYY_18320.
2. (S)-2-Acetolactate <=> 3-Hydroxy-3-methyl-2-oxobutanoic acid (R05071, EC 1.1.1.86). Catalysed by ketol-acid reductoisomerase: IlvC (EGYY_18310).
3. 3-Hydroxy-3-methyl-2-oxobutanoic acid <=> (R)-2,3-Dihydroxy-3-methylbutanoate. (R)-2,3-Dihydroxy-3-methylbutanoate + NADP+ <=> 3-Hydroxy-3-methyl-2-oxobutanoic acid + NADPH + H+ (R04440, EC 1.1.1.86). Catalysed by ketol-acid reductoisomerase: IlvC.
- Alternative to steps 2-3: (S)-2-Acetolactate => (R)-2,3-Dihydroxy-3-methylbutanoate. (R)-2,3-Dihydroxy-3-methylbutanoate + NADP+ <=> (S)-2-Acetolactate + NADPH + H+ (R04439, EC 1.1.1.86). Catalysed by ketol-acid reductoisomerase: IlvC.
4. (R)-2,3-Dihydroxy-3-methylbutanoate => 3-Methyl-2-oxobutanoic acid. (R)-2,3-Dihydroxy-3-methylbutanoate <=> 3-Methyl-2-oxobutanoic acid + H2O (R04441, EC 4.2.1.9). Catalysed by dihydroxy-acid dehydratase: EGYY_18340.
5. 3-Methyl-2-oxobutanoic acid => L-Valine. L-Valine + 2-Oxoglutarate <=> 3-Methyl-2-oxobutanoic acid + L-Glutamate (R01214, EC 2.6.1.42). Catalysed by branched-chain amino acid aminotransferase: IlvE (EGYY_23670).
6. New starting compound: 2-Oxobutanoate => (S)-2-Aceto-2-hydroxybutanoate. Pyruvate + 2-Oxobutanoate <=> (S)-2-Aceto-2-hydroxybutanoate + CO2 (R08648, EC 2.2.1.6). Catalysed by acetolactate synthase I/II/III large subunit: IlvB, EGYY_18330; acetolactate synthase I/III small subunit: EGYY_18320.
7. (S)-2-Aceto-2-hydroxybutanoate <=> (R)-3-Hydroxy-3-methyl-2-oxopentanoate (R05069, EC 1.1.1.86). Catalysed by ketol-acid reductoisomerase: IlvC.
8. (R)-3-Hydroxy-3-methyl-2-oxopentanoate <=> (R)-2,3-Dihydroxy-3-methylpentanoate. (R)-2,3-Dihydroxy-3-methylpentanoate + NADP+ <=> (R)-3-Hydroxy-3-methyl-2-oxopentanoate + NADPH + H+ (R05068, EC 1.1.1.86). Catalysed by ketol-acid reductoisomerase: IlvC.
9. (R)-2,3-Dihydroxy-3-methylpentanoate => (S)-3-Methyl-2-oxopentanoic acid. (R)-2,3-Dihydroxy-3-methylpentanoate <=> (S)-3-Methyl-2-oxopentanoic acid + H2O (R05070, EC 4.2.1.9). Catalysed by dihydroxy-acid dehydratase: EGYY_18340.
10. (S)-3-Methyl-2-oxopentanoic acid => L-Isoleucine. L-Isoleucine + 2-Oxoglutarate <=> (S)-3-Methyl-2-oxopentanoic acid + L-Glutamate (R02199, EC 2.6.1.42). Catalysed by branched-chain amino acid aminotransferase: IlvE.

Leucine biosynthesis, 2-oxoisovalerate => 2-oxoisocaproate (module M00432, complete in this genome):
1. 3-Methyl-2-oxobutanoic acid + Acetyl-CoA => alpha-Isopropylmalate. alpha-Isopropylmalate + CoA <=> Acetyl-CoA + 3-Methyl-2-oxobutanoic acid + H2O (R01213, EC 2.3.3.13). Catalysed by 2-isopropylmalate synthase: LeuA (EGYY_18170), LeuA (EGYY_23660).
2. alpha-Isopropylmalate <=> (2R,3S)-3-Isopropylmalate. alpha-Isopropylmalate <=> 2-Isopropylmaleate + H2O (R03968, EC 4.2.1.33). Catalysed by 3-isopropylmalate/(R)-2-methylmalate dehydratase large subunit: EGYY_22220; 3-isopropylmalate/(R)-2-methylmalate dehydratase small subunit: LeuD (EGYY_22210). Then: (2R,3S)-3-Isopropylmalate <=> 2-Isopropylmaleate + H2O (R04001, EC 4.2.1.33). Catalysed by 3-isopropylmalate/(R)-2-methylmalate dehydratase large subunit: EGYY_22220; 3-isopropylmalate/(R)-2-methylmalate dehydratase small subunit: LeuD.
3. (2R,3S)-3-Isopropylmalate => 4-Methyl-2-oxopentanoate. (2R,3S)-3-Isopropylmalate + NAD+ <=> (2S)-2-Isopropyl-3-oxosuccinate + NADH + H+ (R04426, EC 1.1.1.85). Catalysed by 3-isopropylmalate dehydrogenase: LeuB (EGYY_22200). Then: 4-Methyl-2-oxopentanoate + CO2 <=> (2S)-2-Isopropyl-3-oxosuccinate (R01652). Non-enzymatic.

Isoleucine biosynthesis, pyruvate => 2-oxobutanoate (module M00535, partly present):
1. Pyruvate => (R)-2-Methylmalate. Reaction R07399. No gene is listed for this step.
2. (R)-2-Methylmalate => 2-Methylmaleate. (R)-2-Methylmalate <=> 2-Methylmaleate + H2O (R03896, EC 4.2.1.35). Catalysed by 3-isopropylmalate/(R)-2-methylmalate dehydratase large subunit: EGYY_22220; 3-isopropylmalate/(R)-2-methylmalate dehydratase small subunit: LeuD.
3. 2-Methylmaleate => D-erythro-3-Methylmalate. 2-Methylmaleate + H2O <=> D-erythro-3-Methylmalate (R03898, EC 4.2.1.35). Catalysed by 3-isopropylmalate/(R)-2-methylmalate dehydratase large subunit: EGYY_22220; 3-isopropylmalate/(R)-2-methylmalate dehydratase small subunit: LeuD.
4. D-erythro-3-Methylmalate => 2-Oxobutanoate. 2-Oxobutanoate + CO2 + NADH + H+ <=> D-erythro-3-Methylmalate + NAD+ (R00994, EC 1.1.1.85). Catalysed by 3-isopropylmalate dehydrogenase: LeuB.

Further reactions:
- L-Threonine => 2-Oxobutanoate. L-Threonine <=> 2-Oxobutanoate + Ammonia (R00996, EC 4.3.1.19). Catalysed by threonine dehydratase: IlvA (EGYY_23020).
- L-Leucine <=> 4-Methyl-2-oxopentanoate. L-Leucine + 2-Oxoglutarate <=> 4-Methyl-2-oxopentanoate + L-Glutamate (R01090, EC 2.6.1.42). Catalysed by branched-chain amino acid aminotransferase: IlvE.

Compounds on the reference map, across all species:
Pyruvate; Acetyl-CoA; 2-Oxobutanoate; L-Leucine; 3-Methyl-2-oxobutanoic acid; L-Valine; L-Threonine; 4-Methyl-2-oxopentanoate; L-Isoleucine; (S)-3-Methyl-2-oxopentanoic acid; 2-Methylmaleate; alpha-Isopropylmalate; (R)-2-Methylmalate; 2-Isopropylmaleate; 3-Hydroxy-3-methyl-2-oxobutanoic acid; (2S)-2-Isopropyl-3-oxosuccinate; (R)-2,3-Dihydroxy-3-methylbutanoate; (2R,3S)-3-Isopropylmalate; (S)-2-Aceto-2-hydroxybutanoate; (R)-2,3-Dihydroxy-3-methylpentanoate; (S)-2-Acetolactate; D-erythro-3-Methylmalate; (R)-3-Hydroxy-3-methyl-2-oxopentanoate

Modules complete in this genome:
- Valine/isoleucine biosynthesis, pyruvate => valine / 2-oxobutanoate => isoleucine (M00019)
- Isoleucine biosynthesis, threonine => 2-oxobutanoate => isoleucine (M00570)
- Leucine biosynthesis, 2-oxoisovalerate => 2-oxoisocaproate (M00432)

Related pathways:
- Glycine, serine and threonine metabolism; Valine, leucine and isoleucine degradation; Pyruvate metabolism
